One subsystem of EMBL GEMs Lentibacillus halodurans CGMCC 1 3702, a genome-scale metabolic model of Lentibacillus halodurans CGMCC 1 3702: 23 reactions and 11 genes.
The model file names no subsystems; reactions are grouped by the subsystem or pathway that their identifiers have in BiGG, VMH, KEGG or MetaCyc, so a group may be only a fragment of its pathway.

1. Calcium / sodium antiporter (1:1)
   Calcium [cytosol] + Sodium [periplasm] <-> Sodium [cytosol] + Calcium [periplasm]
   Genes: WP_090237561.1

2. Chloride transport out via proton antiport (2:1) (periplasm)
   H+ [cytosol] + 2 Chloride [periplasm] -> 2 Chloride [cytosol] + H+ [periplasm]

3. FMNH2-dependent monooxygenase (methanesulfonate), EC 1.14.14.5
   Reduced FMN + Methanesulfonate + O2 -> Formaldehyde + FMN + H+ + H2O + Sulfite  (cytosol)
   Genes: WP_090238533.1 or WP_090241107.1

4. FMNH2-dependent monooxygenase (butanesulfonate), EC 1.14.14.5
   Butanesulfonate + Reduced FMN + O2 -> Butanal + FMN + H+ + H2O + Sulfite  (cytosol)
   Genes: WP_090238533.1 or WP_090241107.1

5. Iron (II) transport via ABC system (periplasm)
   ATP [cytosol] + H2O [cytosol] + Fe2+ [periplasm] -> ADP [cytosol] + Fe2+ [cytosol] + H+ [cytosol] + Phosphate [cytosol]
   Genes: WP_090236206.1

6. Iron (+2) transport in via permease (no H+)
   Fe2+ [periplasm] -> Fe2+ [cytosol]
   Genes: WP_090234557.1

7. Mercury (Hg+2) ABC transporter (periplasm)
   ATP [cytosol] + H2O [cytosol] + Hg2+ [cytosol] -> ADP [cytosol] + H+ [cytosol] + Phosphate [cytosol] + Hg2+ [periplasm]
   Genes: WP_090236406.1

8. Magnesium (Mg+2) ABC transporter (ubtake, periplasm), EC 3.6.3.2
   ATP [cytosol] + H2O [cytosol] + Magnesium [periplasm] -> ADP [cytosol] + H+ [cytosol] + Magnesium [cytosol] + Phosphate [cytosol]
   Genes: WP_090240820.1

9. Manganese transport in via permease (no H+)
   Mn2+ [periplasm] -> Mn2+ [cytosol]
   Genes: WP_090234557.1

10. Molybdate transport via ABC system (periplasm), EC 3.6.3.29
   ATP [cytosol] + H2O [cytosol] + Molybdate [periplasm] -> ADP [cytosol] + H+ [cytosol] + Molybdate [cytosol] + Phosphate [cytosol]
   Genes: WP_090240287.1 and WP_090240290.1

11. Sodium transport out via proton antiport (cytoplasm to periplasm)
   Sodium [cytosol] + H+ [periplasm] -> H+ [cytosol] + Sodium [periplasm]
   Genes: WP_090235153.1 or WP_090235657.1

12. Ammonia reversible transport (periplasm)
   Ammonium [periplasm] <-> Ammonium [cytosol]
   Genes: none (spontaneous)

13. Nickle (Ni+2) ABC transporter (periplasm), EC 3.6.3.24
   ATP [cytosol] + H2O [cytosol] + Nickel [cytosol] -> ADP [cytosol] + H+ [cytosol] + Phosphate [cytosol] + Nickel [periplasm]
   Genes: WP_090236406.1

14. Nitrate transport in via nitrite antiport (periplasm)
   Nitrite [cytosol] + Nitrate [periplasm] -> Nitrate [cytosol] + Nitrite [periplasm]

15. Sulfate transport in via proton symport (periplasm to cytoplasm)
   H+ [periplasm] + Sulfate [periplasm] -> H+ [cytosol] + Sulfate [cytosol]

16. Cadmium (Cd+2) ABC transporter (periplasm), EC 3.6.3.46
   ATP [cytosol] + Cadmium [cytosol] + H2O [cytosol] -> ADP [cytosol] + H+ [cytosol] + Phosphate [cytosol] + Cadmium [periplasm]
   Genes: WP_090236406.1

17. Cadmium (+2) transport in via permease (no H+)
   Cadmium [periplasm] -> Cadmium [cytosol]
   Genes: WP_090234557.1

18. Cobalt (Co+2) ABC transporter (periplasm)
   ATP [cytosol] + Co2+ [cytosol] + H2O [cytosol] -> ADP [cytosol] + H+ [cytosol] + Phosphate [cytosol] + Co2+ [periplasm]
   Genes: WP_090236406.1

19. Cobalt transport in via permease (no H+)
   Co2+ [periplasm] -> Co2+ [cytosol]
   Genes: WP_090234557.1

20. Copper (Cu+2) ABC transporter (periplasm), EC 3.6.3.4
   ATP [cytosol] + Cu2+ [cytosol] + H2O [cytosol] -> ADP [cytosol] + H+ [cytosol] + Phosphate [cytosol] + Cu2+ [periplasm]
   Genes: WP_090236406.1

21. Copper transport in via permease (no H+)
   Cu2+ [periplasm] -> Cu2+ [cytosol]
   Genes: WP_090234557.1

22. Zinc (Zn+2) ABC transporter, efflux (periplasm), EC 3.6.3.5
   ATP [cytosol] + H2O [cytosol] + Zinc [cytosol] -> ADP [cytosol] + H+ [cytosol] + Phosphate [cytosol] + Zinc [periplasm]
   Genes: WP_090236406.1

23. Zinc transport in via permease (no H+)
   Zinc [periplasm] -> Zinc [cytosol]
   Genes: WP_090234557.1

Subsystem: Inorganic Ion Transport and Metabolism